Carbohydrate-active enzymes of one genome, by CAZy family (locus or protein name [GenBank protein]).
Glycoside Hydrolases (GH) in 52 proteins; GlycosylTransferases (GT) in 45 proteins; Carbohydrate Esterases (CE) in 6 proteins; Carbohydrate-Binding Modules (CBM) in 8 proteins

GH1 (2): A4C51_05845 [AOV45837.1]; A4C51_04800 [AOV45829.1]
GH2 (2): A4C51_03845 [AOV41490.1]; A4C51_21910 (LacZ) [AOV44775.1]
GH3 (2): A4C51_16750 [AOV43840.1]; A4C51_08780 [AOV42386.1]
GH4 (3): A4C51_25345 [AOV45401.1]; A4C51_00320 [AOV40835.1]; A4C51_12055 [AOV42989.1]
GH8 (1): A4C51_01440 [AOV41043.1]
GH13 (5): A4C51_10870 [AOV42766.1]; A4C51_13575 (fragment) [AOV43260.1]; A4C51_24730 [AOV45285.1]; A4C51_13570 (fragment) [AOV43259.1]; A4C51_01190 [AOV40996.1]
GH23 (4): A4C51_06600 [AOV41978.1]; A4C51_04460 [AOV41598.1]; A4C51_15660 (EmtA) [AOV43636.1]; A4C51_23985 [AOV45154.1]
GH23+CBM50+CBM50 (1): A4C51_22835 [AOV44941.1]
GH24 (9): A4C51_18300 [AOV44121.1]; A4C51_09930 [AOV42602.1]; A4C51_08910 [AOV42409.1]; A4C51_13030 [AOV43159.1]; A4C51_10515 [AOV42701.1]; A4C51_19650 [AOV44367.1]; A4C51_16505 [AOV43795.1]; A4C51_14770 [AOV43484.1]; A4C51_15140 [AOV43549.1]
GH25 (1): A4C51_09230 [AOV42469.1]
GH31 (2): A4C51_00785 [AOV40917.1]; A4C51_26840 [AOV45669.1]
GH32 (1): A4C51_07565 [AOV42157.1]
GH37 (1): A4C51_01505 [AOV41054.1]
GH63 (1): A4C51_03825 [AOV41486.1]
GH65 (1): A4C51_13615 [AOV43268.1]
GH73 (2): A4C51_16880 [AOV43866.1]; A4C51_01195 [AOV40997.1]
GH77 (1): A4C51_02225 [AOV41191.1]
GH102 (1): A4C51_05350 [AOV41758.1]
GH103 (1): A4C51_05920 [AOV41863.1]
GH104 (1): A4C51_16080 [AOV43714.1]
GH127 (1): A4C51_01160 [AOV40990.1]
GH186 (2): A4C51_17045 (MdoG) [AOV43897.1]; A4C51_13950 (MdoD) [AOV43331.1]
GHnc (3): A4C51_00555 [AOV40876.1]; A4C51_05125 [AOV41717.1]; A4C51_16800 [AOV43850.1]
GT1 (1): A4C51_17330 [AOV43946.1]
GT2 (10): A4C51_09450 [AOV42511.1]; A4C51_17040 [AOV45925.1]; A4C51_09535 [AOV42528.1]; A4C51_00980 [AOV40956.1]; A4C51_17865 [AOV44043.1]; A4C51_09525 [AOV42526.1]; A4C51_01430 (BcsA) [AOV41041.1]; A4C51_08110 [AOV42260.1]; A4C51_01860 [AOV41121.1]; A4C51_09430 [AOV42507.1]
GT4 (6): A4C51_09475 [AOV42516.1]; A4C51_00940 [AOV40948.1]; A4C51_27645 [AOV46044.1]; A4C51_00915 [AOV40943.1]; A4C51_09550 [AOV42531.1]; A4C51_09505 [AOV42522.1]
GT5 (1): A4C51_02145 [AOV41176.1]
GT8 (2): A4C51_00925 [AOV40945.1]; A4C51_00935 [AOV40947.1]
GT9 (3): A4C51_00910 [AOV40942.1]; A4C51_00950 [AOV40950.1]; A4C51_00955 [AOV40951.1]
GT19 (1): A4C51_22985 [AOV44965.1]
GT20 (1): A4C51_11185 [AOV42823.1]
GT26 (1): A4C51_27295 [AOV45743.1]
GT28 (1): A4C51_23440 [AOV45055.1]
GT30 (1): A4C51_00905 [AOV40941.1]
GT35 (2): A4C51_02150 [AOV41177.1]; A4C51_02220 [AOV41190.1]
GT44 (2): A4C51_04355 (fragment) [AOV41584.1]; A4C51_27985 [AOV46106.1]
GT51 (4): A4C51_06795 [AOV42016.1]; A4C51_02330 [AOV41211.1]; A4C51_23140 [AOV44996.1]; A4C51_03160 [AOV41364.1]
GT56 (1): A4C51_27305 [AOV45745.1]
GT83 (1): A4C51_08095 [AOV42257.1]
GT119 (2): A4C51_20485 [AOV44508.1]; A4C51_23445 [AOV45056.1]
GT120 (1): A4C51_27300 [AOV45744.1]
GT121 (1): A4C51_00945 [AOV40949.1]
GTnc (3): A4C51_09440 [AOV42509.1]; A4C51_19580 [AOV44355.1]; A4C51_04370 [AOV41587.1]
CE4+GH153 (1): A4C51_17860 (PgaB) [AOV44042.1]
CE8 (1): A4C51_19760 [AOV44384.1]
CE9 (2): A4C51_20295 [AOV44479.1]; A4C51_03550 [AOV41436.1]
CE11 (1): A4C51_23410 [AOV45049.1]
CEnc (1): A4C51_24470 [AOV46002.1]
CBM34+GH13 (1): A4C51_21610 [AOV44721.1]
CBM48+GH13 (2): A4C51_02130 [AOV41173.1]; A4C51_02135 [AOV41174.1]
CBM50 (4): A4C51_04985 [AOV41695.1]; A4C51_05720 (NlpD) [AOV41828.1]; A4C51_11375 [AOV42860.1]; A4C51_06110 [AOV41896.1]

Name of this entry: Escherichia coli O157:H7 4276.